# Photosynthesis > photophosphorylation > photosystem II > assembly > regulatory protein (Psb28)

Organism: Triticum turgidum
Source: MapMan bin assignment (PLAZA 5.0)

Genes assigned to this bin (4):
TRITD3Av1G224650 TRITD3Bv1G203490 TRITD4Av1G220280 TRITD5Bv1G239830

Identifier: 1.1.1.3.9
Parent bin: Photosynthesis > photophosphorylation > photosystem II > assembly
